# Hippo signaling pathway - Loxodonta africana (African savanna elephant)
KEGG pathway lav04390
Organism: Loxodonta africana (African savanna elephant) (Eukaryotes > Animals > Mammals > Proboscidea)
Projected from a reference pathway through KEGG orthologs, so not all of it need apply to this organism.
Class: Environmental Information Processing > Signal transduction

Hippo signaling is an evolutionarily conserved signaling pathway that controls organ size from flies to humans. In humans and mice, the pathway consists of the MST1 and MST2 kinases, their cofactor Salvador and LATS1 and LATS2. In response to high cell densities, activated LATS1/2 phosphorylates the transcriptional coactivators YAP and TAZ, promoting its cytoplasmic localization, leading to cell apoptosis and restricting organ size overgrowth. When the Hippo pathway is inactivated at low cell density, YAP/TAZ translocates into the nucleus to bind to the transcription enhancer factor (TEAD/TEF) family of transcriptional factors to promote cell growth and proliferation. YAP/TAZ also interacts with other transcriptional factors or signaling molecules, by which Hippo pathway-mediated processes are interconnected with those of other key signaling cascades, such as those mediated by TGF-beta and Wnt growth factors.

Interactions and regulation (reference wiring, genes placed by orthology)
CRB1/CRB2 binds CRB1/CRB2.
CDH1 binds CDH1.
PARD3 binds PARD6G/PARD6A/PARD6B.
PARD6G/PARD6A/PARD6B binds PRKCZ/PRKCI.
PATJ binds PALS1.
PALS1 binds AMOT.
AMOT binds YAP1/WWTR1.
WTIP/LIMD1/AJUBA inhibits SAV1 and LATS2/LATS1.
LATS2/LATS1 inhibits YAP1/WWTR1 by phosphorylation.
The complex of LLGL1/LLGL2 + SCRIB + DLG1 group (DLG1, DLG2, DLG3, DLG4, DLG5, 100671595 [DLG2]) indirectly inhibits YAP1/WWTR1.
The complex of WWC1 + NF2 + FRMD1/FRMD6 indirectly activates STK3.
STK3 activates LATS2/LATS1 and MOB1A/MOB1B by phosphorylation.
FBXW11/BTRC inhibits YAP1/WWTR1.
CSNK1D/CSNK1E inhibits YAP1/WWTR1.
The complex of YAP1/WWTR1 + TP73 induces expression of BBC3.
The complex of YAP1/WWTR1 + TEAD2 group (TEAD2, TEAD1, TEAD3, TEAD4) induces expression of CCN2 and GLI2.
TGFB1/TGFB2/TGFB3 activates TGFBR1/TGFBR2.
TGFBR1/TGFBR2 activates SMAD2 by phosphorylation.
SMAD2 activates BMPR1A/BMPR1B/BMPR2 and SMAD1 by phosphorylation.
SMAD2 binds SMAD4.
BMPR1A/BMPR1B/BMPR2 activates SMAD1 by phosphorylation.
SMAD1 binds SMAD4.
YAP1 inhibits TGFBR1/TGFBR2 and SMAD2.
RASSF6 inhibits STK3.
RASSF1 activates STK3.
PPP2CA group (PPP2CA, PPP2CB, PPP2R1A, PPP2R1B, PPP2R2B, PPP2R2D, PPP2R2A) inhibits STK3 by dephosphorylation.
PPP2CA group activates YAP1/WWTR1 by dephosphorylation.
The complex of PPP1CB/PPP1CC/PPP1CA + TP53BP2 activates YAP1/WWTR1 by dephosphorylation.
YAP1/WWTR1 induces expression of AREG, BIRC5, AFP/100664669 [AFP], ITGB2 and FGF1.
The complex of SMAD4 + YAP1/WWTR1 + SMAD2 induces expression of SERPINE1 and CCN2.
BMP2 group (BMP2, BMP4, BMP5, BMP6, BMP7, BMP8A, BMP8B, GDF5, GDF6, GDF7) activates BMPR1A/BMPR1B/BMPR2.
WNT2B group (WNT2B, WNT2, WNT3A, WNT3, WNT4, WNT5A, WNT5B, WNT6, WNT7B, WNT7A, WNT8B, WNT8A, WNT9B, WNT9A, WNT10B, WNT10A, WNT11, WNT16) activates FZD1 group (FZD1, FZD7, FZD2, FZD3, FZD4, FZD8, FZD5, FZD6, FZD10).
FZD1 group activates DVL1/DVL2/DVL3.
The complex of CSNK1D/CSNK1E + DVL1/DVL2/DVL3 inhibits GSK3B.
GSK3B inhibits the complex of CTNNB1 + APC + AXIN1/AXIN2 by phosphorylation.
The complex of WWTR1 + YWHAB group (YWHAB, YWHAQ, YWHAZ, YWHAE, YWHAG, YWHAH) inhibits CSNK1D/CSNK1E.
CTNNB1 activates TCF7/TCF7L2/LEF1.
The complex of SMAD1 + SMAD4 + YAP1 induces expression of ID1 and ID2.
The complex of TCF7/TCF7L2/LEF1 + TEAD2 group + YAP1 induces expression of AXIN1/AXIN2, NKD1/NKD2, MYC, CCND1/CCND2/CCND3, SOX2, SNAI2 and BIRC5/100659163 [BIRC2_3]/100659446 [BIRC2_3].
ACTB/ACTG1 indirectly activates STK3.
CTNNA2/CTNNA3/CTNNA1 activates YWHAB group.
YWHAB group binds YAP1/WWTR1.

Genes
WNT2B (100653551): protein Wnt-2b [K00182]
WNT2 (100657046): protein Wnt-2 [K00182]
WNT3A (100662337): protein Wnt-3a [K00312]
WNT3 (100663058): proto-oncogene Wnt-3 [K00312]
WNT4 (100664388): LOW QUALITY PROTEIN: protein Wnt-4 [K00408]
WNT5A (100658849): protein Wnt-5a isoform X1 [K00444]
WNT5B (100664544): protein Wnt-5b isoform X2 [K00444]
WNT6 (100675069): protein Wnt-6 [K00445]
WNT7B (100660629): protein Wnt-7b [K00572]
WNT7A (100675463): protein Wnt-7a [K00572]
WNT8B (100665788): protein Wnt-8b [K00714]
WNT8A (100668409): protein Wnt-8a [K00714]
WNT9B (100658979): protein Wnt-9b [K01064]
WNT9A (100662057): protein Wnt-9a [K01064]
WNT10B (100655805): protein Wnt-10b [K01357]
WNT10A (100674782): protein Wnt-10a [K01357]
WNT11 (100656630): protein Wnt-11 [K01384]
WNT16 (100659037): protein Wnt-16 [K01558]
APC (100659017): adenomatous polyposis coli protein isoform X2 [K02085]
CTNNB1 (100670988): LOW QUALITY PROTEIN: catenin beta-1 [K02105]
AXIN1 (100655765): axin-1 [K02157]
FZD2 (100654997): frizzled-2 [K02235]
FZD3 (100666465): frizzled-3 [K02329]
DVL1 (100657649): segment polarity protein dishevelled homolog DVL-1 isoform X1 [K02353]
DVL2 (100657749): segment polarity protein dishevelled homolog DVL-2 isoform X1 [K02353]
DVL3 (100673586): segment polarity protein dishevelled homolog DVL-3 isoform X1 [K02353]
FZD4 (100675317): frizzled-4 [K02354]
FZD8 (100666499): LOW QUALITY PROTEIN: frizzled-8 [K02375]
FZD5 (100674586): frizzled-5 [K02375]
FZD6 (100677440): frizzled-6 [K02376]
FZD1 (100657335): frizzled-1 [K02432]
FZD7 (100658936): frizzled-7 [K02432]
TCF7 (100663559): transcription factor 7 isoform X3 [K02620]
FZD10 (100660631): frizzled-10 [K02842]
GSK3B (100675105): glycogen synthase kinase-3 beta isoform X2 [K03083; EC 2.7.11.26]
NKD1 (100661172): protein naked cuticle homolog 1 [K03213]
NKD2 (104847289): protein naked cuticle homolog 2 [K03213]
FBXW11 (100657114): F-box/WD repeat-containing protein 11 isoform X2 [K03362]
BTRC (100661816): F-box/WD repeat-containing protein 1A isoform X1 [K03362]
PPP2R1A (100654486): serine/threonine-protein phosphatase 2A 65 kDa regulatory subunit A alpha isoform [K03456]
PPP2R1B (100663532): serine/threonine-protein phosphatase 2A 65 kDa regulatory subunit A beta isoform isoform X1 [K03456]
SERPINE1 (100660994): plasminogen activator inhibitor 1 [K03982]
PARD3 (100662336): partitioning defective 3 homolog isoform X11 [K04237]
PPP2R2B (100666413): LOW QUALITY PROTEIN: serine/threonine-protein phosphatase 2A 55 kDa regulatory subunit B beta isoform [K04354]
PPP2R2D (100666680): serine/threonine-protein phosphatase 2A 55 kDa regulatory subunit B delta isoform isoform X2 [K04354]
PPP2R2A (100668825): serine/threonine-protein phosphatase 2A 55 kDa regulatory subunit B alpha isoform isoform X2 [K04354]
MYC (100665874): myc proto-oncogene protein [K04377]
PPP2CA (100664132): serine/threonine-protein phosphatase 2A catalytic subunit alpha isoform [K04382; EC 3.1.3.16]
PPP2CB (100676230): serine/threonine-protein phosphatase 2A catalytic subunit beta isoform [K04382; EC 3.1.3.16]
AXIN2 (100663921): axin-2 [K04385]
TGFBR2 (100671392): TGF-beta receptor type-2 isoform X2 [K04388; EC 2.7.11.30]
STK3 (100670509): serine/threonine-protein kinase 3 isoform X1 [K04412]
TCF7L2 (100656106): transcription factor 7-like 2 isoform X22 [K04491]
LEF1 (100658960): lymphoid enhancer-binding factor 1 isoform X2 [K04492]
SMAD2 (100663495): mothers against decapentaplegic homolog 2 isoform X1 [K04500]
SMAD4 (100659509): mothers against decapentaplegic homolog 4 [K04501]
CCND1 (100669703): G1/S-specific cyclin-D1 [K04503]
BMP4 (100654115): bone morphogenetic protein 4 isoform X1 [K04662]
BMP5 (100666694): bone morphogenetic protein 5 [K04663]
GDF5 (100668255): growth/differentiation factor 5 [K04664]
BMPR2 (100661600): LOW QUALITY PROTEIN: bone morphogenetic protein receptor type-2 [K04671; EC 2.7.11.30]
BMPR1A (100666676): bone morphogenetic protein receptor type-1A [K04673; EC 2.7.11.30]
TGFBR1 (100656286): TGF-beta receptor type-1 isoform X1 [K04674; EC 2.7.11.30]
SMAD1 (100667424): mothers against decapentaplegic homolog 1 [K04676]
ID1 (100655364): DNA-binding protein inhibitor ID-1 [K04680]
CDH1 (100659456): cadherin-1 [K05689]
CTNNA2 (100661836): catenin alpha-2 isoform X3 [K05691]
CTNNA3 (100667386): catenin alpha-3 [K05691]
CTNNA1 (100672682): LOW QUALITY PROTEIN: catenin alpha-1 [K05691]
ACTB (100654618): actin, cytoplasmic 1 [K05692]
ACTG1 (100670743): actin, cytoplasmic 2 [K05692]
SNAI2 (100676272): zinc finger protein SNAI2 [K05706]
PRKCI (100662222): protein kinase C iota type isoform X1 [K06069; EC 2.7.11.13]
PALS1 (100657914): MAGUK p55 subfamily member 5 isoform X1 [K06091]
PATJ (100657538): inaD-like protein isoform X1 [K06092]
PARD6G (100653628): partitioning defective 6 homolog gamma [K06093]
PARD6A (100654053): partitioning defective 6 homolog alpha isoform X1 [K06093]
PARD6B (100661665): partitioning defective 6 homolog beta [K06093]
LLGL1 (100654735): lethal(2) giant larvae protein homolog 1 isoform X2 [K06094]
LLGL2 (100672463): LOW QUALITY PROTEIN: lethal(2) giant larvae protein homolog 2 [K06094]
PPP1CB (100660199): serine/threonine-protein phosphatase PP1-beta catalytic subunit [K06269; EC 3.1.3.16]
PPP1CC (100671604): serine/threonine-protein phosphatase PP1-gamma catalytic subunit [K06269; EC 3.1.3.16]
PPP1CA (100673814): LOW QUALITY PROTEIN: serine/threonine-protein phosphatase PP1-alpha catalytic subunit [K06269; EC 3.1.3.16]
ITGB2 (100665256): integrin beta-2 isoform X1 [K06464]
YWHAE (100658987): 14-3-3 protein epsilon isoform X1 [K06630]
MOB1A (100655746): MOB kinase activator 1 [K06685]
MOB1B (100660009): MOB kinase activator 1 [K06685]
CCN2 (100675144): connective tissue growth factor [K06827]
BIRC5 (100671026): baculoviral IAP repeat-containing protein 5 [K08731]
LATS2 (100661553): serine/threonine-protein kinase LATS2 [K08791; EC 2.7.11.1]
LATS1 (100670670): serine/threonine-protein kinase LATS1 [K08791; EC 2.7.11.1]
CSNK1D (100673604): casein kinase I isoform X1 [K08959; EC 2.7.11.1]
CSNK1E (100666300): casein kinase I isoform X3 [K08960; EC 2.7.11.1]
TEAD2 (100658377): LOW QUALITY PROTEIN: transcriptional enhancer factor TEF-4 [K09448]
TEAD1 (100662849): transcriptional enhancer factor TEF-1 isoform X1 [K09448]
TEAD3 (100666120): transcriptional enhancer factor TEF-5 [K09448]
TEAD4 (100668447): LOW QUALITY PROTEIN: transcriptional enhancer factor TEF-3 [K09448]
AREG (100661838): amphiregulin [K09782]
RASSF1 (100668441): ras association domain-containing protein 1 isoform X1 [K09850]
RASSF6 (100664383): Ras association domain-containing protein 6 [K09854]
BBC3 (100671262): LOW QUALITY PROTEIN: bcl-2-binding component 3 [K10132]
TP73 (100670813): LOW QUALITY PROTEIN: tumor protein p73 [K10148]
CCND2 (100668070): G1/S-specific cyclin-D2 [K10151]
CCND3 (100668683): G1/S-specific cyclin-D3 isoform X1 [K10152]
DLG4 (100656811): disks large homolog 4 isoform X6 [K11828]
100671595: LOW QUALITY PROTEIN: disks large homolog 2 [K12075]
DLG2 (111752965): disks large homolog 2 [K12075]
DLG1 (100662117): disks large homolog 1 isoform X1 [K12076]
TGFB1 (100667634): transforming growth factor beta-1 [K13375]
TGFB2 (100656534): transforming growth factor beta-2 isoform X2 [K13376]
TGFB3 (100653832): transforming growth factor beta-3 isoform X1 [K13377]
BMPR1B (100660194): bone morphogenetic protein receptor type-1B isoform X1 [K13578; EC 2.7.11.30]
100659163: baculoviral IAP repeat-containing protein 2/3 [K16060]
100659446: baculoviral IAP repeat-containing protein 2/3 [K16060]
100664669: alpha-fetoprotein [K16144]
AFP (100665414): alpha-fetoprotein [K16144]
SCRIB (100673917): LOW QUALITY PROTEIN: protein scribble homolog [K16175]
YWHAB (100658856): LOW QUALITY PROTEIN: 14-3-3 protein beta/alpha [K16197]
YWHAQ (100664090): 14-3-3 protein theta [K16197]
YWHAZ (100672224): 14-3-3 protein zeta/delta [K16197]
YWHAG (100653674): 14-3-3 protein gamma [K16198]
YWHAH (104846772): LOW QUALITY PROTEIN: 14-3-3 protein eta [K16198]
BMP6 (100672839): LOW QUALITY PROTEIN: bone morphogenetic protein 6 [K16620]
BMP7 (100666495): bone morphogenetic protein 7 [K16621]
BMP8A (100658874): bone morphogenetic protein 8A [K16622]
BMP8B (100670539): bone morphogenetic protein 8 [K16622]
CRB1 (100667306): protein crumbs [K16681]
CRB2 (100668239): protein crumbs [K16681]
WTIP (100654900): LOW QUALITY PROTEIN: Wilms tumor protein 1-interacting protein [K16682]
LIMD1 (100661904): LIM domain-containing protein 1 isoform X1 [K16682]
AJUBA (100672950): LIM domain-containing protein ajuba isoform X1 [K16682]
NF2 (100660713): merlin isoform X2 [K16684]
WWC1 (100661500): protein KIBRA [K16685]
SAV1 (100674511): scaffold protein salvador [K16686]
YAP1 (100655000): transcriptional coactivator YAP1 [K16687]
SOX2 (100671571): transcription factor SOX-2 [K16796]
GLI2 (100662027): LOW QUALITY PROTEIN: zinc finger protein GLI2 [K16798]
AMOT (100667412): angiomotin [K16819]
WWTR1 (100657270): WW domain-containing transcription regulator protein 1 [K16820]
FRMD1 (100669987): FERM domain-containing protein 1 [K16821]
FRMD6 (100667868): FERM domain-containing protein 6 [K16822]
TP53BP2 (100676038): apoptosis-stimulating of p53 protein 2 [K16823]
ID2 (100662671): DNA-binding protein inhibitor ID-2 [K17693]
FGF1 (100663763): fibroblast growth factor 1 [K18496]
PRKCZ (100673102): protein kinase C zeta type isoform X1 [K18952; EC 2.7.11.13]
GDF6 (100669652): growth/differentiation factor 6 [K20012]
GDF7 (100665401): LOW QUALITY PROTEIN: growth/differentiation factor 7 [K20013]
DLG3 (100668545): disks large homolog 3 [K21098]
BMP2 (100654878): bone morphogenetic protein 2 [K21283]
DLG5 (100656488): discs large protein 5 [K24050]
